Organism: Manihot esculenta
Source: CassavaCyc table of unknown date (computationally predicted pathway/genome database)

Steps:
1. (S)-(+)-allantoin [out] + H+ [out] => (S)-(+)-allantoin [in] + H+ [in] (location: inner membrane (sensu Gram-negative Bacteria))
   no enzyme is linked to this step in the database
2. (S)-(+)-allantoin + H2O => H+ + allantoate (EC 3.5.2.5)
   enzyme: allantoinase, encoded by Manes.16G026300
3. 2 H+ + allantoate + H2O => (S)-ureidoglycine + ammonium + CO2 (EC 3.5.3.9)
   enzyme: allantoate amidohydrolase, encoded by Manes.16G050400
4. (S)-ureidoglycine + H2O => (S)-ureidoglycolate + ammonium (EC 3.5.3.26)
   enzyme: (S)-ureidoglycine aminohydrolase, encoded by Manes.01G089000
5. 2 H+ + H2O + (S)-ureidoglycolate => 2 ammonium + CO2 + glyoxylate (EC 3.5.1.116)
   enzyme: ureidoglycolate amidohydrolase, encoded by Manes.03G168500

Genes (4): Manes.16G026300, Manes.16G050400, Manes.01G089000, Manes.03G168500

The pathway described above is: allantoin degradation to glyoxylate II

Identifier: PWY-5692
Pathway class: Allantoin Degradation
Sub-pathways: allantoin degradation to ureidoglycolate II (ammonia producing)
Evidence in the reference record: experimental
References: PMID 10860551

Summary (from the reference record of this pathway):
As part of the allantoin degradation pathway, allantoate can be converted to S-ureidoglycolate in two routes. In one route (EC 3.5.3.4) the nitrogen is liberated as urea and in the other (EC 3.5.3.9) it is liberated as ammonia (the later route is performed in two steps, via the intermediate a (-)-ureidoglycine). In addition, there are two possible routes from S-ureidoglycolate to glyoxylate: In one route (EC 4.3.2.3) nitrogen is liberated as urea, and the other (EC 3.5.3.19) it is liberated as ammonia. There has been an ongoing debate which of these routes is used by the soy bean plant Glycine max. Early reports found that different cultivars were utilizing different routes [PMID 16664492, 16664133, 16665292, 16666035, 10944160]. Specifically, [PMID 16666035] reported that this plant is the first organism in which the whole pathway proceeds without production of urea, and this pathway is described here. It should be noted that a later study questioned this statement, suggesting that the previous investigations may have been misled by side effects of the enzyme inhibitor used. That study proposed that both cultivars are utilizing the same degradation pathway, in which the route from allantoate to S-ureidoglycolate involves the production of ammonia, while the conversion of S-ureidoglycolate to glyoxylate was carried out by EC 4.3.2.3, resulting in production of urea [PMID 15020640] (see allantoin degradation to glyoxylate III).
